Organism: Cristinia sonorae. Proteins placed by automatic annotation (unreviewed entries).

Sub-pathway: dUMP from dCTP (dUTP route)
Step 2 of 2: dUTP diphosphatase (EC 3.6.1.23). Genes: BXZ70DRAFT_432557 (A0A8K0UWM7)
  dUTP + H2O = dUMP + diphosphate + H(+) [RHEA:10248]

Pathway: dUMP biosynthesis (pyrimidine metabolism) in Cristinia sonorae.
